Tricarboxylic acid cycle in Clostridium collagenovorans DSM 3089

Class: Carbohydrate metabolism. Proteins placed by automatic annotation (unreviewed entries).

Other members. Genes: SAMN02745196_00184 (A0A1M5SID5)
